DTDP-L-rhamnose biosynthesis in Stenotrophomonas terrae

Class: Carbohydrate biosynthesis. Proteins placed by automatic annotation (unreviewed entries).

Member: dTDP-4-dehydrorhamnose 3,5-epimerase (EC 5.1.3.13). Genes: ABB27_05875 (A0A0R0CSV8)
  dTDP-4-dehydro-6-deoxy-alpha-D-glucose = dTDP-4-dehydro-beta-L-rhamnose [RHEA:16969]
Member: dTDP-4-dehydrorhamnose reductase (EC 1.1.1.133). Genes: ABB27_05880 (A0A0R0CIT9)
  dTDP-beta-L-rhamnose + NADP(+) = dTDP-4-dehydro-beta-L-rhamnose + NADPH + H(+) [RHEA:21796]
